Amino acid metabolism > biosynthesis > glutamate family > glutamate-derived amino acids > arginine > ornithine carbamoyltransferase
Carpinus fangiana, MapMan bin assignment (PLAZA 5.0)

Identifier: 4.1.1.1.2.2
Parent bin: Amino acid metabolism > biosynthesis > glutamate family > glutamate-derived amino acids > arginine

Genes assigned to this bin (2):
- Cfa022292
- Cfa013854
